A KEGG organism pathway
Organism: Fermentimonas caenicola (Prokaryotes > Bacteria > Bacteroidota > Fermentimonas)
Derived from the reference map by orthology, which does not show that the pathway is active here.
Only part of this genome's gene assignments is listed here.

## Reactions
  Amylose <=> Starch (R02110, EC 2.4.1.18). Catalysed by 1,4-alpha-glucan branching enzyme: gbeA (ING2E5B_0932).
  Starch => D-Glucose 1-phosphate. Starch + Orthophosphate <=> Amylose + D-Glucose 1-phosphate (R02111, EC 2.4.1.1). Catalysed by glycogen phosphorylase: ING2E5B_1826; 4-alpha-glucanotransferase: ING2E5B_1065.
  D-Glucose => D-Glucose 6-phosphate. ATP + D-Glucose <=> ADP + D-Glucose 6-phosphate (R00299, EC 2.7.1.2). Catalysed by glucokinase: ING2E5B_0547, ING2E5B_1462.
  D-Glucose 6-phosphate <=> D-Fructose 6-phosphate (R00771, EC 5.3.1.9). Catalysed by glucose-6-phosphate isomerase: pgi (ING2E5B_2388).
  Cellulose => Cellodextrin. Cellulose + H2O <=> Cellulose + Cellodextrin (R11307, EC 3.2.1.4). Catalysed by endoglucanase: ING2E5B_1419.
  Cellodextrin <=> Cellobiose (R11308, EC 3.2.1.4). Catalysed by endoglucanase: ING2E5B_1419.
  Maltose => D-Glucose + Amylose. Amylose + n D-Glucose <=> n Maltose (R05196, EC 2.4.1.25). Catalysed by 4-alpha-glucanotransferase: ING2E5B_1065.
  Sucrose => D-Glucose + D-Fructose. Sucrose + H2O <=> D-Fructose + D-Glucose (R00801, EC 3.2.1.26). Catalysed by beta-fructofuranosidase: ING2E5B_0613.
  D-Fructose => D-Fructose 6-phosphate. ATP + D-Fructose <=> ADP + D-Fructose 6-phosphate (R00760, EC 2.7.1.4). Catalysed by fructokinase: ING2E5B_0617, ING2E5B_0903.
  Sucrose 6-phosphate => D-Fructose + D-Glucose 6-phosphate. Sucrose 6-phosphate + H2O <=> D-Fructose + D-Glucose 6-phosphate (R03921, EC 3.2.1.26). Catalysed by beta-fructofuranosidase: ING2E5B_0613.

The pathway described above: Starch and sucrose metabolism - Fermentimonas caenicola
KEGG pathway pbt00500
Class: Metabolism > Carbohydrate metabolism
